One subsystem of Path2Models BMID000000140771, a genome-scale metabolic model of Acinetobacter sp. (strain ADP1): 3 reactions and 1 gene.
The model assigns no subsystems; reactions are grouped by the KEGG pathway of their KEGG reaction, so a group may be only a fragment of its pathway. Arrows are two-way because the pipeline did not curate directions.

reaction | equation | compartment | EC | gene rule | PMID
R08042 | H2O + 2-hydroxylamino-4,6-dinitrotoluene + 2 NAD(+) <-> 2 H(+) + 2 NADH(2-) + 2,4,6-trinitrotoluene | intracellular | 1.-.-.- | nfsB [ACIAD1923] | -
R08017 | 2 H(+) + 2 NADH(2-) + 2,4,6-trinitrotoluene <-> 4-hydroxylamino-2,6-dinitrotoluene + H2O + 2 NAD(+) | intracellular | 1.-.-.- | nfsB [ACIAD1923] | -
R08014 | 2 H(+) + 2,4,6-trinitrotoluene + 2 NADPH <-> 4-hydroxylamino-2,6-dinitrotoluene + H2O + 2 NADP(+) | intracellular | 1.-.-.-, 1.7.1.- | nfsB [ACIAD1923] | -

Subsystem: Nitrotoluene degradation